Peptidoglycan recycling in Nocardiopsis composta

Class: Cell wall biogenesis. Proteins placed by automatic annotation (unreviewed entries).

Member: anhydro-N-acetylmuramic acid kinase (EC 2.7.1.170). Genes: anmK (HDA36_004496, A0A7W8VFH6)
  1,6-anhydro-N-acetyl-beta-muramate + ATP + H2O = N-acetyl-D-muramate 6-phosphate + ADP + H(+) [RHEA:24952]
